A KEGG organism pathway
Organism: Acinetobacter seifertii (Prokaryotes > Bacteria > other Gammaproteobacteria > Acinetobacter)
Genes are placed on KEGG's reference pathway by orthology. The organism may not use every step.

[Reactions]
  trans-3-Chloro-2-propene-1-ol => trans-3-Chloroallyl aldehyde. trans-3-Chloro-2-propene-1-ol + NAD+ <=> trans-3-Chloroallyl aldehyde + NADH + H+ (R05233, EC 1.1.1.1). Catalysed by alcohol dehydrogenase: I8T81_03960, I8T81_07540, I8T81_08585, I8T81_09270; S-(hydroxymethyl)glutathione dehydrogenase / alcohol dehydrogenase: I8T81_09725; alcohol dehydrogenase: I8T81_07240.
  cis-3-Chloro-2-propene-1-ol => cis-3-Chloroallyl aldehyde. cis-3-Chloro-2-propene-1-ol + NAD+ <=> cis-3-Chloroallyl aldehyde + NADH + H+ (R05234, EC 1.1.1.1). Catalysed by alcohol dehydrogenase: I8T81_03960, I8T81_07540, I8T81_08585, I8T81_09270; S-(hydroxymethyl)glutathione dehydrogenase / alcohol dehydrogenase: I8T81_09725; alcohol dehydrogenase: I8T81_07240.

Name of this pathway: Chloroalkane and chloroalkene degradation - Acinetobacter seifertii
KEGG pathway asei00625
Class: Metabolism > Xenobiotics biodegradation and metabolism
